Menaquinone biosynthesis in Barnesiella intestinihominis YIT 11860

Class: Quinol/quinone metabolism. Proteins placed by automatic annotation (unreviewed entries).

Sub-pathway: menaquinol from 1,4-dihydroxy-2-naphthoate
Step 1 of 2: 1,4-dihydroxy-2-naphthoate polyprenyltransferase (EC 2.5.1.74). Genes: menA (HMPREF9448_00978, K0X1T9)
  an all-trans-polyprenyl diphosphate + 1,4-dihydroxy-2-naphthoate + H(+) = a 2-demethylmenaquinol + CO2 + diphosphate [RHEA:26478]
Step 2 of 2: demethylmenaquinone methyltransferase (EC 2.1.1.163). Genes: menG (HMPREF9448_00709, K0XRR2)
  a 2-demethylmenaquinol + S-adenosyl-L-methionine = a menaquinol + S-adenosyl-L-homocysteine + H(+) [RHEA:42640]

Not placed at a step:
Member: 2-succinyl-5-enolpyruvyl-6-hydroxy-3-cyclohexene-1-carboxylic-acid synthase (EC 2.2.1.9). Genes: menD (HMPREF9448_01307, K0X2P5)
  isochorismate + 2-oxoglutarate + H(+) = 5-enolpyruvoyl-6-hydroxy-2-succinyl-cyclohex-3-ene-1-carboxylate + CO2 [RHEA:25593]
Member: 1,4-dihydroxy-2-naphthoyl-CoA synthase (EC 4.1.3.36). Genes: menB (HMPREF9448_01308, K0X047)
  2-succinylbenzoyl-CoA + H(+) = 1,4-dihydroxy-2-naphthoyl-CoA + H2O [RHEA:26562]
